One subsystem of Hypericibacter-adhaerens (paromita98/RECONSTRUCTION-OF-GENOME-SCALE-METABOLIC-MODEL), a genome-scale metabolic model of Hypericibacter adhaerens: 33 reactions and 1 gene.

reaction | equation | compartment | EC | gene rule | PMID
Butanoate:CoA ligase (AMP-forming) | ATP + CoA + Butyrate => PPi + H+ + AMP + Butyryl-CoA | cytosol | 6.2.1.3 | NZ_CP042582_1_3287269_3285674 | -
Palmitate:CoA ligase (AMP-forming) | ATP + CoA + Palmitate => PPi + H+ + AMP + Palmitoyl-CoA | cytosol | 6.2.1.3 | NZ_CP042582_1_3287269_3285674 | -
FACOAL140(ISO) | ATP + CoA + fa1 => PPi + AMP + fa1coa | cytosol | 6.2.1.3 | NZ_CP042582_1_3287269_3285674 | -
FACOAL150(anteiso) | ATP + CoA + fa4 => PPi + AMP + fa4coa | cytosol | 6.2.1.3 | NZ_CP042582_1_3287269_3285674 | -
FACOAL150(ISO) | ATP + CoA + fa3 => PPi + AMP + fa3coa | cytosol | 6.2.1.3 | NZ_CP042582_1_3287269_3285674 | -
FACOAL160(ISO) | ATP + CoA + fa6 => PPi + AMP + fa6coa | cytosol | 6.2.1.3 | NZ_CP042582_1_3287269_3285674 | -
FACOAL170(anteiso) | ATP + CoA + fa12 => PPi + AMP + fa12coa | cytosol | 6.2.1.3 | NZ_CP042582_1_3287269_3285674 | -
FACOAL170(ISO) | ATP + CoA + fa11 => PPi + AMP + fa11coa | cytosol | 6.2.1.3 | NZ_CP042582_1_3287269_3285674 | -
acyl-coenzyme A ligase | ATP + CoA + Myristic acid => PPi + H+ + AMP + Myristoyl-CoA | cytosol | 6.2.1.3 | NZ_CP042582_1_3287269_3285674 | -
fatty-acid-CoA ligase (decanoate transport via vectoral Co-A coupling) | ATP [cytosol] + CoA [cytosol] + H+ [extracellular space] + Decanoate [extracellular space] => PPi [cytosol] + 2 H+ [cytosol] + AMP [cytosol] + Decanoyl-CoA [cytosol] | several | 6.2.1.3 | NZ_CP042582_1_3287269_3285674 | -
fatty-acid-CoA ligase (dodecanoate transport via vectoral Co-A coupling) | ATP [cytosol] + CoA [cytosol] + H+ [extracellular space] + ddca [extracellular space] => PPi [cytosol] + 2 H+ [cytosol] + AMP [cytosol] + Lauroyl-CoA [cytosol] | several | 6.2.1.3 | NZ_CP042582_1_3287269_3285674 | -
fatty-acid-CoA ligase (tetradecanoate transport via vectoral Co-A coupling) | ATP [cytosol] + CoA [cytosol] + H+ [extracellular space] + Myristic acid [extracellular space] => PPi [cytosol] + 2 H+ [cytosol] + AMP [cytosol] + Myristoyl-CoA [cytosol] | several | 6.2.1.3 | NZ_CP042582_1_3287269_3285674 | -
fatty-acid-CoA ligase (tetradecenoate transport via vectoral Co-A coupling) | ATP [cytosol] + CoA [cytosol] + H+ [extracellular space] + tetradecenoate [extracellular space] => PPi [cytosol] + H+ [cytosol] + AMP [cytosol] + Tetradecenoyl-CoA [cytosol] | several | 6.2.1.3 | NZ_CP042582_1_3287269_3285674 | -
fatty-acid-CoA ligase (hexadecanoate transport via vectoral Co-A coupling) | ATP [cytosol] + CoA [cytosol] + H+ [extracellular space] + Palmitate [extracellular space] => PPi [cytosol] + 2 H+ [cytosol] + AMP [cytosol] + Palmitoyl-CoA [cytosol] | several | 6.2.1.3 | NZ_CP042582_1_3287269_3285674 | -
fatty-acid-CoA ligase (hexadecenoate transport via vectoral Co-A coupling) | ATP [cytosol] + CoA [cytosol] + H+ [extracellular space] + hexadecenoate [extracellular space] => PPi [cytosol] + H+ [cytosol] + AMP [cytosol] + Hexadecenoyl-CoA [cytosol] | several | 6.2.1.3 | NZ_CP042582_1_3287269_3285674 | -
fatty-acid-CoA ligase (octadecanoate transport via vectoral Co-A coupling) | ATP [cytosol] + CoA [cytosol] + H+ [extracellular space] + ocdca [extracellular space] => PPi [cytosol] + 2 H+ [cytosol] + AMP [cytosol] + strcoa [cytosol] | several | 6.2.1.3 | NZ_CP042582_1_3287269_3285674 | -
fatty-acid-CoA ligase (octadecenoate transport via vectoral Co-A coupling) | ATP [cytosol] + CoA [cytosol] + H+ [extracellular space] + octadecenoate [extracellular space] => PPi [cytosol] + H+ [cytosol] + AMP [cytosol] + Octadecenoyl-CoA [cytosol] | several | 6.2.1.3 | NZ_CP042582_1_3287269_3285674 | -
fatty-acid-CoA ligase (hexanoate transport via vectoral Co-A coupling) | ATP [cytosol] + CoA [cytosol] + H+ [extracellular space] + Hexanoate [extracellular space] => PPi [cytosol] + 2 H+ [cytosol] + AMP [cytosol] + Hexanoyl-CoA [cytosol] | several | 6.2.1.3 | NZ_CP042582_1_3287269_3285674 | -
fatty-acid-CoA ligase (octanoate transport via vectoral Co-A coupling) | ATP [cytosol] + CoA [cytosol] + H+ [extracellular space] + octanoate [extracellular space] => PPi [cytosol] + 2 H+ [cytosol] + AMP [cytosol] + Octanoyl-CoA [cytosol] | several | 6.2.1.3 | NZ_CP042582_1_3287269_3285674 | -
octanoyl-CoA ligase | ATP + CoA + octanoate => PPi + H+ + AMP + Octanoyl-CoA | cytosol | 6.2.1.3 | NZ_CP042582_1_3287269_3285674 | -
fatty-acid--CoA ligase (octadecynoate) | ATP + CoA + octadecynoate => PPi + AMP + Octadecynoyl-CoA | cytosol | 6.2.1.3 | NZ_CP042582_1_3287269_3285674 | -
acyl-coenzyme A ligase | ATP + CoA + ocdca => PPi + H+ + AMP + strcoa | cytosol | 6.2.1.3 | NZ_CP042582_1_3287269_3285674 | -
acyl-coenzyme A ligase | ATP + CoA + ddca => PPi + H+ + AMP + Lauroyl-CoA | cytosol | 6.2.1.3 | NZ_CP042582_1_3287269_3285674 | -
fatty-acid--CoA ligase (decanoate), peroxisomal | ATP + CoA + Decanoate => PPi + H+ + AMP + Decanoyl-CoA | cytosol | 6.2.1.3 | NZ_CP042582_1_3287269_3285674 | -
fatty-acid--CoA ligase (Iso-C16:1) | ATP + CoA + Fatty acid (Iso-C16:1) <=> PPi + H+ + AMP + Iso-C16:1 CoA | cytosol | 6.2.1.3 | NZ_CP042582_1_3287269_3285674 | -
fatty-acid--CoA ligase (anteiso-C17:1) | ATP + CoA + Fatty acid (Anteiso-C17:1) <=> PPi + H+ + AMP + Anteiso-C17:1 CoA | cytosol | 6.2.1.3 | NZ_CP042582_1_3287269_3285674 | -
fatty-acid--CoA ligase (Iso-C17:1) | ATP + CoA + Fatty acid (Iso-C17:1) <=> PPi + H+ + AMP + Iso-C17:1 CoA | cytosol | 6.2.1.3 | NZ_CP042582_1_3287269_3285674 | -
fatty-acid--CoA ligase (Iso-C14:0) | ATP + CoA + fa1 => PPi + AMP + Iso-C14:0 CoA | cytosol | 6.2.1.3 | NZ_CP042582_1_3287269_3285674 | -
fatty-acid--CoA ligase (anteiso-C15:0) | ATP + CoA + fa4 => PPi + AMP + Anteiso-C15:0 CoA | cytosol | 6.2.1.3 | NZ_CP042582_1_3287269_3285674 | -
fatty-acid--CoA ligase (Iso-C15:0) | ATP + CoA + fa3 => PPi + AMP + Iso-C15:0 CoA | cytosol | 6.2.1.3 | NZ_CP042582_1_3287269_3285674 | -
fatty-acid--CoA ligase (Iso-C16:0) | ATP + CoA + fa6 => PPi + AMP + Iso-C16:0 CoA | cytosol | 6.2.1.3 | NZ_CP042582_1_3287269_3285674 | -
fatty-acid--CoA ligase (Iso-C17:0) | ATP + CoA + fa11 => PPi + AMP + Iso-C17:0 CoA | cytosol | 6.2.1.3 | NZ_CP042582_1_3287269_3285674 | -
acyl coa transferase (c18:1(c9)) | ATP + CoA + Oleate => PPi + H+ + AMP + cis-octadec-9-enoyl-coa | cytosol | 6.2.1.3 | NZ_CP042582_1_3287269_3285674 | -

Subsystem: capsaicin biosynthesis